# RNA degradation - Streptomyces castrisilvae
KEGG pathway scat03018
Organism: Streptomyces castrisilvae (Prokaryotes > Bacteria > Actinomycetota > Streptomyces)
Genes are placed on KEGG's reference pathway by orthology. The organism may not use every step.
Only part of this genome's gene assignments is listed here.
Class: Genetic Information Processing > Folding, sorting and degradation

Genes:
  eno (P8A18_12705): enolase 1/2/3 [K01689; EC 4.2.1.11]
  eno (P8A18_16025): enolase 1/2/3 [K01689; EC 4.2.1.11]
  rho (P8A18_01210): transcription termination factor Rho [K03628]
  rho (P8A18_23985): transcription termination factor Rho [K03628]
  recQ (P8A18_20280): DNA helicase RecQ [K03654; EC 5.6.2.4]
  dnaK (P8A18_15440): molecular chaperone DnaK [K04043]
  groL (P8A18_18820): chaperonin GroEL [K04077; EC 5.6.1.7]
  groL (P8A18_21125): chaperonin GroEL [K04077; EC 5.6.1.7]
  P8A18_10070: Rne/Rng family ribonuclease [K08300; EC 3.1.26.12]
